# Lysine degradation - Sphingomonas melonis
KEGG pathway smy00310
Organism: Sphingomonas melonis (Prokaryotes > Bacteria > Alphaproteobacteria > Sphingomonas)
Genes are placed on KEGG's reference pathway by orthology. The organism may not use every step.
Class: Metabolism > Amino acid metabolism

Reactions
* 5-Oxopentanoate <=> Glutarate. 5-Oxopentanoate + NAD+ + H2O <=> Glutarate + NADH + H+ (R02401, EC 1.2.1.20). Catalysed by succinate-semialdehyde dehydrogenase / glutarate-semialdehyde dehydrogenase: BJP26_04895.
* Glutarate => Glutaryl-CoA. Glutarate + Succinyl-CoA <=> Glutaryl-CoA + Succinate (R13035, EC 2.8.3.-). Catalysed by glutaryl-CoA transferase: BJP26_10670.
* Crotonoyl-CoA => (S)-3-Hydroxybutanoyl-CoA. (S)-3-Hydroxybutanoyl-CoA <=> Crotonoyl-CoA + H2O (R03026, EC 4.2.1.17). Catalysed by enoyl-CoA hydratase: BJP26_12920.
* Acetoacetyl-CoA => Acetyl-CoA. 2 Acetyl-CoA <=> CoA + Acetoacetyl-CoA (R00238, EC 2.3.1.9). Catalysed by acetyl-CoA C-acetyltransferase: BJP26_05030, BJP26_17090, BJP26_05245, BJP26_16280, BJP26_18705, BJP26_06340.
* [Dihydrolipoyllysine-residue succinyltransferase] S-glutaryldihydrolipoyllysine => Glutaryl-CoA. Glutaryl-CoA + Enzyme N6-(dihydrolipoyl)lysine <=> CoA + [Dihydrolipoyllysine-residue succinyltransferase] S-glutaryldihydrolipoyllysine (R02571, EC 2.3.1.61). Catalysed by 2-oxoglutarate dehydrogenase E2 component (dihydrolipoamide succinyltransferase): BJP26_07935.
* Enzyme N6-(dihydrolipoyl)lysine => Enzyme N6-(lipoyl)lysine. Enzyme N6-(dihydrolipoyl)lysine + NAD+ <=> Enzyme N6-(lipoyl)lysine + NADH + H+ (R07618, EC 1.8.1.4). Catalysed by dihydrolipoyl dehydrogenase: BJP26_12380, BJP26_07940.
* 4-Trimethylammoniobutanal => 4-Trimethylammoniobutanoate. 4-Trimethylammoniobutanal + NAD+ + H2O <=> 4-Trimethylammoniobutanoate + NADH + H+ (R03283, EC 1.2.1.3). Catalysed by aldehyde dehydrogenase (NAD+): BJP26_16120.
